One subsystem of AGORA2 Bacteroides coprosuis DSM 18011, a genome-scale metabolic model of Bacteroides coprosuis DSM 18011, version 2.01: 12 reactions and 12 genes.

1. 3-deoxy-D-arabino-heptulosonate 7-phosphate synthetase, EC 4.1.2.15
   D-Erythrose 4-phosphate + H2O + Phosphoenolpyruvate → 2-Dehydro-3-deoxy-D-arabino-heptonate 7-phosphate + phosphate  (cytosol)
   Genes: unknown genes and BCOP_RS00680

2. 3-dehydroquinate synthase, EC 4.2.3.4
   2-Dehydro-3-deoxy-D-arabino-heptonate 7-phosphate → 3-Dehydroquinate + phosphate  (cytosol)
   Genes: BCOP_RS03550

3. 3-dehydroquinate dehydratase, irreversible, EC 4.2.1.10
   3-Dehydroquinate → 3-Dehydroshikimate + H2O  (cytosol)
   Genes: BCOP_RS02170

4. shikimate dehydrogenase, EC 1.1.1.25
   3-Dehydroshikimate + H+ + NADPH ⇌ NADP+ + Shikimate  (cytosol)
   Genes: BCOP_RS03975 or BCOP_RS09010

5. shikimate kinase, EC 2.7.1.71
   ATP + Shikimate → ADP + H+ + Shikimate 5-phosphate  (cytosol)
   Genes: BCOP_RS01550

6. 3-phosphoshikimate 1-carboxyvinyltransferase, EC 2.5.1.19
   Phosphoenolpyruvate + Shikimate 5-phosphate ⇌ 5-O-(1-Carboxyvinyl)-3-phosphoshikimate + phosphate  (cytosol)
   Genes: BCOP_RS03505

7. chorismate synthase, EC 4.2.3.5
   5-O-(1-Carboxyvinyl)-3-phosphoshikimate → chorismate + phosphate  (cytosol)
   Genes: BCOP_RS00505

8. chorismate mutase, EC 5.4.99.5
   chorismate → Prephenate  (cytosol)

9. L-arogenate:2-oxoglutarate aminotransferase, EC 2.6.1.57
   L-Arogenate + Oxaloacetate ⇌ L-aspartate + Prephenate  (cytosol)
   Genes: BCOP_RS00675

10. prephenate dehydratase, EC 4.2.1.51
   H+ + Prephenate → CO2 + H2O + keto-phenylpyruvate  (cytosol)
   Genes: BCOP_RS00670

11. Phenylalanine Transaminase, EC 2.6.1.1, 2.6.1.42, 2.6.1.5, 2.6.1.57, 2.6.1.58, 2.6.1.9
   2-Oxoglutarate + L-phenylalanine ⇌ L-glutamate + keto-phenylpyruvate  (cytosol)
   Genes: BCOP_RS00675 or (unknown gene and BCOP_RS05005)

12. L-Phenylalanine Carboxy-Lyase, EC 4.1.1.28, 4.1.1.53
   H+ + L-phenylalanine → CO2 + 2-phenylethanamine  (cytosol)
   Genes: BCOP_RS08415

Subsystem: Phenylalanine metabolism